AMP biosynthesis via salvage pathway in Marinihelvus fidelis

Class: Purine metabolism. Proteins placed by automatic annotation (unreviewed entries).

Sub-pathway: AMP from ADP
Step 1 of 1: adenylate kinase (EC 2.7.4.3). Genes: adk (F3N42_09830, A0A5N0T9A6)
  AMP + ATP = 2 ADP [RHEA:12973]
